Pathway: MAPK signaling pathway - plant - Capsicum annuum (peppers)
KEGG pathway cann04016
Organism: Capsicum annuum (peppers) (Eukaryotes > Plants > Eudicots > Nightshade family)
The steps and any description are KEGG's general ones. This genome's genes are matched to them by orthology.
Class: Environmental Information Processing > Signal transduction

Mitogen-activated protein kinase (MAPK) cascades, the evolutionarily conserved signaling modules in all eukaryotes, serve in transducing extracellular signals to the nucleus or cytoplasm for appropriate cellular responses, including cell division, differentiation, programmed cell death, and adaption to various stresses. In plant, several cascades are triggered by different biotic and abiotic stress stimuli such as pathogen infection, wounding, low temperature, drought, osmotic shock, high salinity, and reactive oxygen species. MAPK pathways also play pivotal roles in processes such as hormonal and developmental signaling. Multiple functional pathways initiated from distinct receptors often share the same kinase components while maintaining their signaling specificity. In contrast to those of animals and fungi, all the plant MAPK genes that have been reported belong to extracellular signal-regulated kinase (ERK) subfamily.

[Interactions and regulation (reference wiring, genes placed by orthology)]
* The complex of 107856496 [FLS2] group (107856496 [FLS2], 107854613 [FLS2], 107855770 [FLS2], 107855783 [FLS2], 107869214 [FLS2], 107870158 [FLS2], 107870159 [FLS2], 107870169 [FLS2], 107869344 [FLS2], 107859245 [FLS2], 107859246 [FLS2], 107859251 [FLS2], 107859253 [FLS2], 107871528 [FLS2], 107871557 [FLS2], 107858099 [FLS2], 107871654 [FLS2], 107863018 [FLS2], 107868209 [FLS2], 107868249 [FLS2], 107868254 [FLS2], 107868265 [FLS2], 107868296 [FLS2], 107868347 [FLS2], 107868374 [FLS2], 107868390 [FLS2], 107868391 [FLS2], 107868412 [FLS2], 107877593 [FLS2], 107877942 [FLS2], 107840981 [FLS2], 107851705 [FLS2]) + 107840017 [BAK1] indirectly activates 107878300 [MEKK1].
* 107878300 [MEKK1] activates 107840920 [MKK2] by phosphorylation.
* 107840920 [MKK2] activates 107839227 [MPK4]/107870604 [MPK4]/107864583 [MPK4] by phosphorylation.
* 107839227 [MPK4]/107870604 [MPK4]/107864583 [MPK4] activates 107869622 [MKS1]/107849571 [MKS1]/107872955 [MKS1] by phosphorylation.
* 107869622 [MKS1]/107849571 [MKS1]/107872955 [MKS1] activates 107872867 [WRKY33]/107842605 [WRKY33].
* The complex of 107878300 [MEKK1] + 107856496 [FLS2] group + 107840017 [BAK1] indirectly activates 107878300 [MEKK1].
* 107861622 [MKK4_5] activates 107878300 [MEKK1] and 107873437 [MPK3]/107847587 [MPK6]/107863616 [MPK6] by phosphorylation.
* 107873437 [MPK3]/107847587 [MPK6]/107863616 [MPK6] activates 107867683 [VIP1]/107872956 [VIP1] and 107839239 [ACS1_2_6] group (107839239 [ACS1_2_6], 107864513 [ACS1_2_6], 107864521 [ACS1_2_6], 107845014 [ACS1_2_6]) by phosphorylation.
* 107873437 [MPK3]/107847587 [MPK6]/107863616 [MPK6] indirectly activates 107839265 [WRKY22] group (107839265 [WRKY22], 107865039 [WRKY22], 107865065 [WRKY22], 107845803 [WRKY22], 107852145 [WRKY29]).
* 107867683 [VIP1]/107872956 [VIP1] induces expression of 107840154 [PR1] group (107840154 [PR1], 107840155 [PR1], 107842907 [PR1], 107879914 [PR1], 107879915 [PR1], 107879918 [PR1], 107879920 [PR1], 107879922 [PR1], 107879923 [PR1], 107879924 [PR1], 107879925 [PR1], 107879928 [PR1], 107842209 [PR1]).
* 107840204 [OXI1] indirectly activates 107872152 [ndk] group (107872152 [ndk], 107855296 [ndk], 107857425 [ndk], 107862709 [ndk], 107875867 [ndk], 107844632 [ndk]), 107873437 [MPK3]/107847587 [MPK6]/107863616 [MPK6] and 107841055 [ANP1]/107839556 [ANP1].
* 107841055 [ANP1]/107839556 [ANP1] activates 107861622 [MKK4_5] by phosphorylation.
* 107872152 [ndk] group activates 107873437 [MPK3]/107847587 [MPK6]/107863616 [MPK6] by phosphorylation.
* 107838925 [TMEM222] group (107838925 [TMEM222], 107871373 [TMEM222], 107858556 [TMEM222], 107839952 [TMEM222]) activates 107852024 [ETR] group (107852024 [ETR], 107854752 [ETR], 107864062 [ETR], 107871359 [ETR], 107873245 [ETR], 107850689 [ETR], 107864606 [ETR], 107864610 [ETR]).
* 107852024 [ETR] group activates 107843193 [CTR1]/107843417 [CTR1]/107843641 [CTR1].
* 107843193 [CTR1]/107843417 [CTR1]/107843641 [CTR1] indirectly inhibits 107843089 [EIN2].
* 107843193 [CTR1]/107843417 [CTR1]/107843641 [CTR1] inhibits 107862854 [MKK9] by phosphorylation.
* 107862854 [MKK9] activates 107873437 [MPK3]/107847587 [MPK6]/107863616 [MPK6] by phosphorylation.
* 107873437 [MPK3]/107847587 [MPK6]/107863616 [MPK6] activates 107852951 [EIN3] group (107852951 [EIN3], 107852411 [EIN3], 107874321 [EIN3], 107855732 [EIN3], 107849257 [EIN3], 107839377 [EIN3], 107875709 [EIN3], 107875710 [EIN3], 124890263 [EIN3]) by phosphorylation.
* 107852951 [EIN3] group induces expression of 107872555 [ERF1] group (107872555 [ERF1], 107870958 [ERF1], 107855542 [ERF1], 107866619 [ERF1], 107866338 [ERF1], 107869903 [ERF1], 107849967 [ERF1], 107872267 [ERF1]).
* 107872555 [ERF1] group induces expression of 107878318 [CHIB] group (107878318 [CHIB], 107859802 [CHIB], 107859801 [CHIB], 107859803 [CHIB], 107859806 [CHIB], 107845754 [CHIB], 107840225 [CHIB], 107845816 [CHIB]).
* 107862748 [MKK3] activates 107866963 [MPK1_2]/107860003 [MPK7_14] by phosphorylation.
* 107866963 [MPK1_2]/107860003 [MPK7_14] indirectly induces expression of 107840154 [PR1] group.
* 107862748 [MKK3] activates 107847587 [MPK6]/107863616 [MPK6] by phosphorylation.
* 107847587 [MPK6]/107863616 [MPK6] inhibits 107850747 [MYC2]/107870881 [MYC2] by phosphorylation.
* 107850747 [MYC2]/107870881 [MYC2] represses expression of 107878318 [CHIB] group.
* 107849685 [XRN4] indirectly inhibits 107872845 [EBF1_2] group (107872845 [EBF1_2], 107855207 [EBF1_2], 107860374 [EBF1_2], 107840779 [EBF1_2]).
* 107872845 [EBF1_2] group inhibits 107852951 [EIN3] group by ubiquitination.
* 107839295 [PYL] group (107839295 [PYL], 107871127 [PYL], 107858118 [PYL], 107853624 [PYL], 107855316 [PYL], 107872884 [PYL], 107863146 [PYL], 107849724 [PYL], 107843441 [PYL], 107851395 [PYL], 124888049 [PYL]) inhibits 107855301 [PP2C] group (107855301 [PP2C], 107855965 [PP2C], 107865157 [PP2C], 107838983 [PP2C], 107877952 [PP2C], 107850611 [PP2C], 107871198 [PP2C], 107861707 [PP2C], 107875521 [PP2C]).
* 107855301 [PP2C] group inhibits 107868580 [SNRK2] group (107868580 [SNRK2], 107853818 [SNRK2], 107860330 [SNRK2], 107867461 [SNRK2], 107874885 [SNRK2], 107840321 [SNRK2], 107839914 [SNRK2]) by dephosphorylation.
* 107868580 [SNRK2] group indirectly activates 107853532 [MAPKKK17_18] group (107853532 [MAPKKK17_18], 107853533 [MAPKKK17_18], 107853534 [MAPKKK17_18], 107877224 [MAPKKK17_18], 107879859 [MAPKKK17_18], 107876931 [MAPKKK17_18]).
* 107853532 [MAPKKK17_18] group activates 107862748 [MKK3].
* 107840920 [MKK2] activates 107839227 [MPK4] group (107839227 [MPK4], 107870604 [MPK4], 107864583 [MPK4], 107847587 [MPK6], 107863616 [MPK6]) by phosphorylation.
* 107877834 [RBOH] group (107877834 [RBOH], 107864242 [RBOH], 107875997 [RBOH], 107839607 [RBOH], 107862088 [RBOH]) indirectly induces expression of 107840204 [OXI1].
* 107869566 [EPF1_2]/124887439 [EPF1_2] activates 107838950 [ER]/107863402 [ER].
* 107838950 [ER]/107863402 [ER] activates 107853464 [YDA]/107863244 [YDA].
* 107853464 [YDA]/107863244 [YDA] activates 107861622 [MKK4_5] by phosphorylation.
* 107873437 [MPK3]/107847587 [MPK6]/107863616 [MPK6] inhibits 107866132 [SPCH] by phosphorylation.

[Genes]
* 107856496: probable LRR receptor-like serine/threonine-protein kinase At3g47570 isoform X1 [K13420; EC 2.7.11.1]
* 107854613: probable LRR receptor-like serine/threonine-protein kinase At3g47570 isoform X1 [K13420; EC 2.7.11.1]
* 107855770: LRR receptor-like serine/threonine-protein kinase FLS2 [K13420; EC 2.7.11.1]
* 107855783: LRR receptor-like serine/threonine-protein kinase FLS2 [K13420; EC 2.7.11.1]
* 107869214: probable LRR receptor-like serine/threonine-protein kinase At3g47570 [K13420; EC 2.7.11.1]
* 107870158: receptor kinase-like protein Xa21 [K13420; EC 2.7.11.1]
* 107870159: probable LRR receptor-like serine/threonine-protein kinase At3g47570 [K13420; EC 2.7.11.1]
* 107870169: receptor kinase-like protein Xa21 [K13420; EC 2.7.11.1]
* 107869344: LRR receptor-like serine/threonine-protein kinase GSO1 [K13420; EC 2.7.11.1]
* 107859245: probable LRR receptor-like serine/threonine-protein kinase At3g47570 [K13420; EC 2.7.11.1]
* 107859246: probable LRR receptor-like serine/threonine-protein kinase At3g47570 isoform X1 [K13420; EC 2.7.11.1]
* 107859251: receptor kinase-like protein Xa21 isoform X1 [K13420; EC 2.7.11.1]
* 107859253: receptor kinase-like protein Xa21 [K13420; EC 2.7.11.1]
* 107871528: receptor kinase-like protein Xa21 [K13420; EC 2.7.11.1]
* 107871557: receptor kinase-like protein Xa21 [K13420; EC 2.7.11.1]
* 107858099: probable LRR receptor-like serine/threonine-protein kinase At3g47570 isoform X1 [K13420; EC 2.7.11.1]
* 107871654: receptor kinase-like protein Xa21 [K13420; EC 2.7.11.1]
* 107863018: receptor kinase-like protein Xa21 isoform X1 [K13420; EC 2.7.11.1]
* 107868209: probable LRR receptor-like serine/threonine-protein kinase At3g47570 isoform X1 [K13420; EC 2.7.11.1]
* 107868249: probable LRR receptor-like serine/threonine-protein kinase At3g47570 [K13420; EC 2.7.11.1]
* 107868254: probable LRR receptor-like serine/threonine-protein kinase At3g47570 isoform X1 [K13420; EC 2.7.11.1]
* 107868265: LRR receptor-like serine/threonine-protein kinase EFR isoform X1 [K13420; EC 2.7.11.1]
* 107868296: probable LRR receptor-like serine/threonine-protein kinase At3g47570 [K13420; EC 2.7.11.1]
* 107868347: probable LRR receptor-like serine/threonine-protein kinase At3g47570 [K13420; EC 2.7.11.1]
* 107868374: receptor kinase-like protein Xa21 [K13420; EC 2.7.11.1]
* 107868390: receptor kinase-like protein Xa21 [K13420; EC 2.7.11.1]
* 107868391: receptor-like protein 35 [K13420; EC 2.7.11.1]
* 107868412: probable LRR receptor-like serine/threonine-protein kinase At3g47570 [K13420; EC 2.7.11.1]
* 107877593: putative receptor-like protein kinase At3g47110 [K13420; EC 2.7.11.1]
* 107877942: probable LRR receptor-like serine/threonine-protein kinase At3g47570 [K13420; EC 2.7.11.1]
* 107840981: LRR receptor-like serine/threonine-protein kinase EFR [K13420; EC 2.7.11.1]
* 107851705: probable LRR receptor-like serine/threonine-protein kinase At3g47570 isoform X1 [K13420; EC 2.7.11.1]
* 107840017: BRASSINOSTEROID INSENSITIVE 1-associated receptor kinase 1 isoform X1 [K13416; EC 2.7.10.1, 2.7.11.1]
* 107878300: mitogen-activated protein kinase kinase kinase 1 [K13414; EC 2.7.11.25]
* 107840920: mitogen-activated protein kinase kinase 2 [K20603; EC 2.7.12.2]
* 107839227: mitogen-activated protein kinase homolog MMK2 [K20600; EC 2.7.11.24]
* 107870604: mitogen-activated protein kinase homolog MMK2 [K20600; EC 2.7.11.24]
* 107864583: mitogen-activated protein kinase homolog MMK2 [K20600; EC 2.7.11.24]
* 107869622: protein MKS1 [K20725]
* 107849571: protein MKS1-like [K20725]
* 107872955: protein MKS1 [K20725]
* 107872867: probable WRKY transcription factor 25 [K13424]
* 107842605: probable WRKY transcription factor 26 [K13424]
* 107861622: mitogen-activated protein kinase kinase 5 [K13413; EC 2.7.12.2]
* 107873437: mitogen-activated protein kinase 3 [K20536; EC 2.7.11.24]
* 107847587: mitogen-activated protein kinase homolog NTF4 [K14512; EC 2.7.11.24]
* 107863616: mitogen-activated protein kinase homolog NTF4-like [K14512; EC 2.7.11.24]
* 107867683: transcription factor VIP1 [K20557]
* 107872956: transcription factor VIP1-like [K20557]
* 107840154: basic form of pathogenesis-related protein 1 [K13449]
* 107840155: basic form of pathogenesis-related protein 1 [K13449]
* 107842907: pathogenesis-related leaf protein 6 [K13449]
* 107879914: pathogenesis-related leaf protein 4-like [K13449]
* 107879915: pathogenesis-related leaf protein 4-like [K13449]
* 107879918: pathogenesis-related protein 1A [K13449]
* 107879920: pathogenesis-related protein 1A-like [K13449]
* 107879922: pathogenesis-related protein 1B-like [K13449]
* 107879923: pathogenesis-related protein 1B-like [K13449]
* 107879924: basic form of pathogenesis-related protein 1 [K13449]
* 107879925: basic form of pathogenesis-related protein 1-like [K13449]
* 107879928: pathogenesis-related protein 1B [K13449]
* 107842209: pathogenesis-related leaf protein 4 [K13449]
* 107839265: WRKY transcription factor 22 [K13425]
* 107865039: probable WRKY transcription factor 27 [K13425]
* 107865065: probable WRKY transcription factor 27 [K13425]
* 107845803: WRKY transcription factor 22 [K13425]
* 107852145: probable WRKY transcription factor 29 [K13426]
* 107839239: 1-aminocyclopropane-1-carboxylate synthase 2 [K20772; EC 4.4.1.14]
* 107864513: 1-aminocyclopropane-1-carboxylate synthase 6 [K20772; EC 4.4.1.14]
* 107864521: 1-aminocyclopropane-1-carboxylate synthase [K20772; EC 4.4.1.14]
* 107845014: 1-aminocyclopropane-1-carboxylate synthase 4 [K20772; EC 4.4.1.14]
* 107840204: serine/threonine-protein kinase OXI1 [K20714; EC 2.7.11.1]
* 107872152: nucleoside diphosphate kinase-like [K00940; EC 2.7.4.6]
* 107855296: nucleoside diphosphate kinase 3 [K00940; EC 2.7.4.6]
* 107857425: nucleoside diphosphate kinase 3 isoform X1 [K00940; EC 2.7.4.6]
* 107862709: nucleoside diphosphate kinase 2, chloroplastic [K00940; EC 2.7.4.6]
* 107875867: nucleoside diphosphate kinase 2, chloroplastic isoform X1 [K00940; EC 2.7.4.6]
* 107844632: nucleoside diphosphate kinase [K00940; EC 2.7.4.6]
* 107841055: mitogen-activated protein kinase kinase kinase NPK1 [K20606; EC 2.7.11.25]
* 107839556: mitogen-activated protein kinase kinase kinase ANP1 [K20606; EC 2.7.11.25]
* 107862748: mitogen-activated protein kinase kinase 3 isoform X1 [K20607; EC 2.7.12.2]
* 107866963: mitogen-activated protein kinase homolog NTF3 [K20535; EC 2.7.11.24]
* 107860003: mitogen-activated protein kinase 7 [K20537; EC 2.7.11.24]
* 107852024: ethylene receptor [K14509; EC 2.7.13.-]
* 107854752: ethylene receptor 1 [K14509; EC 2.7.13.-]
* 107864062: ethylene response sensor 1 [K14509; EC 2.7.13.-]
* 107871359: protein EIN4-like [K14509; EC 2.7.13.-]
* 107873245: ethylene receptor 2 [K14509; EC 2.7.13.-]
* 107850689: protein EIN4 isoform X1 [K14509; EC 2.7.13.-]
* 107864606: ethylene receptor 2 [K14509; EC 2.7.13.-]
* 107864610: ethylene receptor 2-like [K14509; EC 2.7.13.-]
* 107843193: serine/threonine-protein kinase CTR1 isoform X1 [K14510; EC 2.7.11.1]
* 107843417: serine/threonine-protein kinase CTR1 isoform X1 [K14510; EC 2.7.11.1]
* 107843641: serine/threonine-protein kinase CTR1 isoform X1 [K14510; EC 2.7.11.1]
* 107838925: protein REVERSION-TO-ETHYLENE SENSITIVITY1 isoform X2 [K20726]
* 107871373: uncharacterized protein LOC107871373 isoform X2 [K20726]
* 107858556: protein RTE1-HOMOLOG [K20726]
* 107839952: protein REVERSION-TO-ETHYLENE SENSITIVITY1-like [K20726]
* 107838893: copper-transporting ATPase PAA2, chloroplastic [K17686; EC 7.2.2.8]
* 107854865: copper-transporting ATPase HMA4 [K17686; EC 7.2.2.8]
* 107858897: copper-transporting ATPase RAN1 [K17686; EC 7.2.2.8]
* 107864851: probable copper-transporting ATPase HMA5 isoform X1 [K17686; EC 7.2.2.8]
* 107864886: probable copper-transporting ATPase HMA5 isoform X1 [K17686; EC 7.2.2.8]
* 107840034: copper-transporting ATPase PAA1, chloroplastic [K17686; EC 7.2.2.8]
* 107862854: mitogen-activated protein kinase kinase 9 [K20604; EC 2.7.12.2]
* 107852951: LOW QUALITY PROTEIN: putative ETHYLENE INSENSITIVE 3-like 4 protein [K14514]
* 107852411: protein ETHYLENE INSENSITIVE 3 [K14514]
* 107874321: ETHYLENE INSENSITIVE 3-like 3 protein isoform X1 [K14514]
* 107855732: ETHYLENE INSENSITIVE 3-like 3 protein isoform X1 [K14514]
* 107849257: putative ETHYLENE INSENSITIVE 3-like 4 protein [K14514]
* 107839377: ETHYLENE INSENSITIVE 3-like 1 protein [K14514]
* 107875709: protein ETHYLENE INSENSITIVE 3 [K14514]
* 107875710: protein ETHYLENE INSENSITIVE 3 [K14514]
* 124890263: protein ETHYLENE INSENSITIVE 3-like [K14514]
* 107843089: ethylene-insensitive protein 2 [K14513]
* 107872845: EIN3-binding F-box protein 1 [K14515]
* 107855207: EIN3-binding F-box protein 1 [K14515]
* 107860374: EIN3-binding F-box protein 1 [K14515]
* 107840779: EIN3-binding F-box protein 1-like [K14515]
* 107849685: 5'-3' exoribonuclease 4 isoform X1 [K20553; EC 3.1.13.-]
* 107872555: ethylene-response factor C3 [K14516]
* 107870958: ethylene-response factor C3 [K14516]
* 107855542: ethylene-responsive transcription factor 1B-like [K14516]
* 107866619: ethylene-response factor C3 [K14516]
* 107866338: ethylene-response factor C3-like [K14516]
* 107869903: ethylene-response factor C3 [K14516]
* 107849967: ethylene-response factor C3-like [K14516]
* 107872267: ethylene-responsive transcription factor 1B [K14516]
* 107878318: endochitinase 4 [K20547; EC 3.2.1.14]
* 107859802: acidic endochitinase pcht28 precursor [K20547; EC 3.2.1.14]
* 107859801: acidic endochitinase pcht28 [K20547; EC 3.2.1.14]
* 107859803: acidic 27 kDa endochitinase [K20547; EC 3.2.1.14]
* 107859806: basic endochitinase isoform X1 [K20547; EC 3.2.1.14]
* 107845754: endochitinase 4-like [K20547; EC 3.2.1.14]
* 107840225: basic 30 kDa endochitinase precursor [K20547; EC 3.2.1.14]
* 107845816: endochitinase 4 isoform X2 [K20547; EC 3.2.1.14]
* 107850747: transcription factor MYC1 [K13422]
* 107870881: transcription factor MYC2 [K13422]
* 107839295: abscisic acid receptor PYL8 [K14496]
* 107871127: abscisic acid receptor PYL12 [K14496]
* 107858118: abscisic acid receptor PYL12 [K14496]
* 107853624: abscisic acid receptor PYR1 [K14496]
* 107855316: abscisic acid receptor PYL9 [K14496]
* 107872884: abscisic acid receptor PYR1 [K14496]
* 107863146: abscisic acid receptor PYL8 [K14496]
* 107849724: abscisic acid receptor PYL2 [K14496]
* 107843441: abscisic acid receptor PYL4 [K14496]
* 107851395: abscisic acid receptor PYL9 [K14496]
* 124888049: abscisic acid receptor PYL4-like [K14496]
* 107855301: protein phosphatase 2C 51 [K14497; EC 3.1.3.16]
* 107855965: protein phosphatase 2C 51 [K14497; EC 3.1.3.16]
* 107865157: LOW QUALITY PROTEIN: probable protein phosphatase 2C 75 [K14497; EC 3.1.3.16]
* 107838983: probable protein phosphatase 2C 6 isoform X1 [K14497; EC 3.1.3.16]
* 107877952: protein phosphatase 2C 50 isoform X1 [K14497; EC 3.1.3.16]
* 107850611: protein phosphatase 2C 53 [K14497; EC 3.1.3.16]
* 107871198: protein phosphatase 2C 37 [K14497; EC 3.1.3.16]
* 107861707: protein phosphatase 2C 16-like [K14497; EC 3.1.3.16]
* 107875521: probable protein phosphatase 2C 24 [K14497; EC 3.1.3.16]
* 107868580: serine/threonine-protein kinase SAPK3 [K14498; EC 2.7.11.1]
* 107853818: serine/threonine-protein kinase SAPK7 [K14498; EC 2.7.11.1]
* 107860330: serine/threonine-protein kinase SRK2I isoform X1 [K14498; EC 2.7.11.1]
* 107867461: serine/threonine-protein kinase SAPK1 isoform X2 [K14498; EC 2.7.11.1]
* 107874885: serine/threonine-protein kinase SAPK3 isoform X2 [K14498; EC 2.7.11.1]
* 107840321: serine/threonine-protein kinase SRK2E isoform X1 [K14498; EC 2.7.11.1]
* 107839914: serine/threonine-protein kinase SRK2B [K14498; EC 2.7.11.1]
* 107853532: mitogen-activated protein kinase kinase kinase 18 [K20716]
* 107853533: mitogen-activated protein kinase kinase kinase 18 [K20716]
* 107853534: mitogen-activated protein kinase kinase kinase 18-like [K20716]
* 107877224: mitogen-activated protein kinase kinase kinase 18-like [K20716]
* 107879859: mitogen-activated protein kinase kinase kinase 17-like [K20716]
* 107876931: mitogen-activated protein kinase kinase kinase 18 [K20716]
* 107859787: catalase isozyme 1 [K03781; EC 1.11.1.6]
* 107866793: catalase isozyme 3 [K03781; EC 1.11.1.6]
* 107850312: catalase [K03781; EC 1.11.1.6]
* 107852251: calmodulin-7 [K02183]
* 107842961: calcium-binding protein CP1 [K02183]
* 107860522: probable calcium-binding protein CML45 [K02183]
* 107862845: calmodulin [K02183]
* 107875655: calmodulin-7 [K02183]
* 107840074: calmodulin-5/6/7/8 [K02183]
* 107844051: calmodulin [K02183]
* 107847082: calmodulin-like [K02183]
* 107843452: calmodulin-7-like [K02183]
* 107847660: calmodulin-like [K02183]
* 107867989: probable calcium-binding protein CML46 [K02183]
* 107877834: respiratory burst oxidase homolog protein E [K13447; EC 1.6.3.-, 1.11.1.-]
* 107864242: respiratory burst oxidase homolog protein A [K13447; EC 1.6.3.-, 1.11.1.-]
* 107875997: respiratory burst oxidase homolog protein D isoform X1 [K13447; EC 1.6.3.-, 1.11.1.-]
* 107839607: respiratory burst oxidase homolog protein B [K13447; EC 1.6.3.-, 1.11.1.-]
* 107862088: respiratory burst oxidase homolog protein C [K13447; EC 1.6.3.-, 1.11.1.-]
* 107869566: EPIDERMAL PATTERNING FACTOR-like protein 7 [K20729]
* 124887439: protein EPIDERMAL PATTERNING FACTOR 1 [K20729]
* 107838950: LRR receptor-like serine/threonine-protein kinase ERECTA [K20718; EC 2.7.11.1]
* 107863402: LRR receptor-like serine/threonine-protein kinase ERL1 isoform X1 [K20718; EC 2.7.11.1]
* 107853464: mitogen-activated protein kinase kinase kinase YODA [K20717; EC 2.7.11.25]
* 107863244: mitogen-activated protein kinase kinase kinase YODA [K20717; EC 2.7.11.25]
* 107866132: transcription factor SPEECHLESS [K20558]
